(R)-pantothenate biosynthesis in Streptomyces chromofuscus

Class: Cofactor biosynthesis. Proteins placed by automatic annotation (unreviewed entries).

Sub-pathway: (R)-pantoate from 3-methyl-2-oxobutanoate
Step 1 of 2: 3-methyl-2-oxobutanoate hydroxymethyltransferase (EC 2.1.2.11). Genes: panB (IPT68_10665, A0A7M2TDM6)
  (6R)-5,10-methylene-5,6,7,8-tetrahydrofolate + 3-methyl-2-oxobutanoate + H2O = 2-dehydropantoate + (6S)-5,6,7,8-tetrahydrofolate [RHEA:11824]
Step 2 of 2: 2-dehydropantoate 2-reductase (EC 1.1.1.169). Genes: IPT68_11250 (A0A7M2TEP7)
  (R)-pantoate + NADP(+) = 2-dehydropantoate + NADPH + H(+) [RHEA:16233]

Sub-pathway: beta-alanine from L-aspartate
Step 1 of 1: aspartate 1-decarboxylase (EC 4.1.1.11). Genes: panD (IPT68_32400, A0A7M2T6H6)
  L-aspartate + H(+) = beta-alanine + CO2 [RHEA:19497]

Sub-pathway: (R)-pantothenate from (R)-pantoate and beta-alanine
Step 1 of 1: pantoate--beta-alanine ligase (AMP-forming) (EC 6.3.2.1). Genes: panC (IPT68_20370, A0A7M2T2W6)
  (R)-pantoate + beta-alanine + ATP = (R)-pantothenate + AMP + diphosphate + H(+) [RHEA:10912]
